Pyruvate metabolism in Campylobacter rectus RM3267
Subsystem of AGORA2 Campylobacter rectus RM3267, a genome-scale metabolic model of Campylobacter rectus RM3267, version 2.01. It holds 8 reactions and 9 genes.

1. Acetyl-CoA:carbon-dioxide ligase (ADP-forming), EC 6.4.1.2
   Acetyl-CoA + Carboxybiotin-carboxyl-carrier protein -> Holocarboxylase (biotin covalent bound to Lys residue of apoC) + Malonyl-CoA  (cytosol)
   Genes: g.2258.peg.1231 and g.2258.peg.2483

2. acetate kinase, EC 2.7.2.1
   Acetate + ATP <-> Acetyl phosphate + ADP  (cytosol)
   Genes: g.2258.peg.2159

3. phosphotransacetylase, EC 2.3.1.8
   Acetyl-CoA + hydrogenphosphate <-> Acetyl phosphate + Coenzyme A  (cytosol)
   Genes: g.2258.peg.2022

4. alcohol dehydrogenase (butanol), EC 1.1.1.-
   butanol + Nicotinamide adenine dinucleotide <-> Butanal + proton + Nicotinamide adenine dinucleotide - reduced  (cytosol)
   Genes: g.2258.peg.1723 and unknown gene

5. Hydroxyacylglutathione Hydrolase, EC 3.1.2.6
   Water + (R)-S-lactoylglutathionate(1-) -> Reduced glutathione + proton + D-lactate  (cytosol)
   Genes: g.2258.peg.1677

6. Lactaldehyde Dehydrogenase, EC 1.2.1.22
   Water + (S)-lactaldehyde + Nicotinamide adenine dinucleotide -> 2 proton + L-lactate + Nicotinamide adenine dinucleotide - reduced  (cytosol)
   Genes: g.2258.peg.2495

7. Malic Enzyme (NADP), EC 1.1.1.40
   L-malate + Nicotinamide adenine dinucleotide phosphate -> Carbon dioxide + Nicotinamide adenine dinucleotide phosphate - reduced + Pyruvate  (cytosol)
   Genes: g.2258.peg.1966

8. Pyruvate-flavodoxin oxidoreductase (EC 1.2.7.-), EC 1.2.7.1
   Acetyl-CoA + Carbon dioxide + Reduced ferredoxin <-> Coenzyme A + Oxidized ferredoxin + proton + Pyruvate  (cytosol)
   Genes: g.2258.peg.2342